Oxidative phosphorylation in Pseudobacteriovorax antillogorgiicola

Class: Energy metabolism. Proteins placed by automatic annotation (unreviewed entries).

Member: cytochrome-c oxidase (EC 7.1.1.9). Genes: SAMN06296036_104102 (A0A1Y6BDI2), SAMN06296036_10764 (A0A1Y6BN87)
  4 Fe(II)-[cytochrome c] + O2 + 8 H(+)(in) = 4 Fe(III)-[cytochrome c] + 2 H2O + 4 H(+)(out) [RHEA:11436]
Other members. Genes: SAMN06296036_10875 (A0A1Y6BRQ3)
